Predicted complex CASTOR1-MON1B-PLAAT4
Organism: Homo sapiens
Complex Portal accession: CPX-18986

Components:
1. MON1B (Vacuolar fusion protein MON1 homolog B, UniProt Q7L1V2)
2. CASTOR1 (Cytosolic arginine sensor for mTORC1 subunit 1, UniProt Q8WTX7)
3. PLAAT4 (Phospholipase A and acyltransferase 4, UniProt Q9UL19)

hu.MAP: huMAP3_06118.1
Evidence: machine learning method evidence used in automatic assertion (ECO:0008004)